Organism: Bimuria novae-zelandiae CBS 107.79. Proteins placed by automatic annotation (unreviewed entries).

Member: pyridoxal 5'-phosphate synthase (glutamine hydrolyzing) (EC 4.3.3.6). Genes: BU23DRAFT_555688 (A0A6A5V736)
  aldehydo-D-ribose 5-phosphate + D-glyceraldehyde 3-phosphate + L-glutamine = pyridoxal 5'-phosphate + L-glutamate + phosphate + 3 H2O + H(+) [RHEA:31507]

Pathway: pyridoxal 5'-phosphate biosynthesis (cofactor biosynthesis) in Bimuria novae-zelandiae CBS 107.79.
